A KEGG organism pathway
Organism: Caldisericum exile (Prokaryotes > Bacteria > Caldisericota > Caldisericum)
Genes are placed on KEGG's reference pathway by orthology. The organism may not use every step.

[Reaction sequence 1]
1. alpha-D-Glucose => alpha-D-Glucose 6-phosphate. ATP + alpha-D-Glucose <=> ADP + alpha-D-Glucose 6-phosphate (R01786, EC 2.7.1.2). Catalysed by glucokinase: glk (CSE_10060).
2. alpha-D-Glucose 6-phosphate <=> D-Fructose 6-phosphate (R13199, EC 5.3.1.9). Catalysed by glucose-6-phosphate isomerase: pgi (CSE_09110).
3. D-Fructose 6-phosphate => D-Fructose 1,6-bisphosphate. ATP + D-Fructose 6-phosphate <=> ADP + D-Fructose 1,6-bisphosphate (R00756, EC 2.7.1.11). Catalysed by 6-phosphofructokinase 1: pfk (CSE_08000); ATP-dependent phosphofructokinase / diphosphate-dependent phosphofructokinase: CSE_07990, CSE_14840.
4. D-Fructose 1,6-bisphosphate <=> Glycerone phosphate + D-Glyceraldehyde 3-phosphate (R01068, EC 4.1.2.13). Catalysed by fructose-bisphosphate aldolase, class II: fba (CSE_03520).
5. Glycerone phosphate <=> D-Glyceraldehyde 3-phosphate. D-Glyceraldehyde 3-phosphate <=> Glycerone phosphate (R01015, EC 5.3.1.1). Catalysed by triosephosphate isomerase (TIM): tpiA (CSE_08190).
6. D-Glyceraldehyde 3-phosphate <=> 3-Phospho-D-glyceroyl phosphate. D-Glyceraldehyde 3-phosphate + Orthophosphate + NAD+ <=> 3-Phospho-D-glyceroyl phosphate + NADH + H+ (R01061, EC 1.2.1.12). Catalysed by glyceraldehyde 3-phosphate dehydrogenase (phosphorylating): gap (CSE_06480).
7. 3-Phospho-D-glyceroyl phosphate <=> 3-Phospho-D-glycerate. ATP + 3-Phospho-D-glycerate <=> ADP + 3-Phospho-D-glyceroyl phosphate (R01512, EC 2.7.2.3). Catalysed by phosphoglycerate kinase: pgk (CSE_06490).
8. 3-Phospho-D-glycerate <=> 2-Phospho-D-glycerate. 2-Phospho-D-glycerate <=> 3-Phospho-D-glycerate (R01518, EC 5.4.2.11). Catalysed by 2,3-bisphosphoglycerate-dependent phosphoglycerate mutase: gpmA (CSE_03430).
9. 2-Phospho-D-glycerate <=> Phosphoenolpyruvate. 2-Phospho-D-glycerate <=> Phosphoenolpyruvate + H2O (R00658, EC 4.2.1.11). Catalysed by enolase 1/2/3: eno (CSE_08420).
10. Phosphoenolpyruvate => Pyruvate. ATP + Pyruvate <=> ADP + Phosphoenolpyruvate (R00200, EC 2.7.1.40). Catalysed by pyruvate kinase: pyk (CSE_06940).

[Reaction sequence 2 (genes listed for only part of it)]
1. Oxaloacetate => Phosphoenolpyruvate. GTP + Oxaloacetate <=> GDP + Phosphoenolpyruvate + CO2 (R00431, EC 4.1.1.32). Catalysed by phosphoenolpyruvate carboxykinase (GTP): pckG (CSE_06720). Alternatively: ITP + Oxaloacetate <=> IDP + Phosphoenolpyruvate + CO2 (R00726, EC 4.1.1.32). Catalysed by phosphoenolpyruvate carboxykinase (GTP): pckG.
2. Phosphoenolpyruvate <=> 2-Phospho-D-glycerate. Reaction R00658 (eno), as in step 9 of reaction sequence 1.
3. 2-Phospho-D-glycerate <=> 3-Phospho-D-glycerate. Reaction R01518 (gpmA), as in step 8 of reaction sequence 1.
4. 3-Phospho-D-glycerate <=> 3-Phospho-D-glyceroyl phosphate. Reaction R01512 (pgk), as in step 7 of reaction sequence 1.
5. 3-Phospho-D-glyceroyl phosphate <=> D-Glyceraldehyde 3-phosphate. Reaction R01061 (gap), as in step 6 of reaction sequence 1.
6. D-Glyceraldehyde 3-phosphate <=> Glycerone phosphate. Reaction R01015 (tpiA), as in step 5 of reaction sequence 1.
7. Glycerone phosphate + D-Glyceraldehyde 3-phosphate <=> D-Fructose 1,6-bisphosphate. Reaction R01068 (fba), as in step 4 of reaction sequence 1.
8. D-Fructose 1,6-bisphosphate => D-Fructose 6-phosphate. Reaction R00762. No gene is listed for this step.

[Further reactions]
- Pyruvate <=> Acetyl-CoA. 2 Reduced ferredoxin + Acetyl-CoA + CO2 + 2 H+ <=> 2 Oxidized ferredoxin + Pyruvate + CoA (R01196, EC 1.2.7.1, 1.2.7.11). Catalysed by pyruvate ferredoxin oxidoreductase alpha subunit: porA (CSE_06860); pyruvate ferredoxin oxidoreductase beta subunit: porB (CSE_06870); pyruvate ferredoxin oxidoreductase delta subunit: porD (CSE_06850); pyruvate ferredoxin oxidoreductase gamma subunit: porC (CSE_06840); 2-oxoglutarate/2-oxoacid ferredoxin oxidoreductase subunit alpha: korA (CSE_01850), korA (CSE_02130), korA (CSE_10170), korA (CSE_15800); 2-oxoglutarate/2-oxoacid ferredoxin oxidoreductase subunit beta: korB (CSE_01860), korB (CSE_02140), korB (CSE_10160), korB (CSE_15790).
- Enzyme N6-(dihydrolipoyl)lysine <=> Enzyme N6-(lipoyl)lysine. Enzyme N6-(dihydrolipoyl)lysine + NAD+ <=> Enzyme N6-(lipoyl)lysine + NADH + H+ (R07618, EC 1.8.1.4). Catalysed by dihydrolipoyl dehydrogenase: lpd (CSE_03960).
- beta-D-Glucose => beta-D-Glucose 6-phosphate. ATP + beta-D-Glucose <=> ADP + beta-D-Glucose 6-phosphate (R01600, EC 2.7.1.2). Catalysed by glucokinase: glk.
- alpha-D-Glucose 6-phosphate <=> beta-D-Glucose 6-phosphate (R02739, EC 5.3.1.9). Catalysed by glucose-6-phosphate isomerase: pgi.
- alpha-D-Glucose 6-phosphate <=> beta-D-Fructose 6-phosphate (R02740, EC 5.3.1.9). Catalysed by glucose-6-phosphate isomerase: pgi.
- D-Fructose 6-phosphate <=> D-Fructose 1,6-bisphosphate. Diphosphate + D-Fructose 6-phosphate <=> Orthophosphate + D-Fructose 1,6-bisphosphate (R00764, EC 2.7.1.90). Catalysed by ATP-dependent phosphofructokinase / diphosphate-dependent phosphofructokinase: CSE_07990, CSE_14840.
- Pyruvate <=> Phosphoenolpyruvate. ATP + Pyruvate + Orthophosphate <=> AMP + Phosphoenolpyruvate + Diphosphate (R00206, EC 2.7.9.1). Catalysed by pyruvate, orthophosphate dikinase: ppdK (CSE_08340).
- Ethanol <=> Acetaldehyde. Ethanol + NAD+ <=> Acetaldehyde + NADH + H+ (R00754, EC 1.1.1.1). Catalysed by alcohol dehydrogenase, propanol-preferring: CSE_12190.

[Compounds on the reference map, across all species]
Pyruvate; Acetyl-CoA; D-Glucose; Acetate; Oxaloacetate; Thiamin diphosphate; Phosphoenolpyruvate; Acetaldehyde; D-Fructose 6-phosphate; D-Glucose 1-phosphate; Glycerone phosphate; D-Glyceraldehyde 3-phosphate; (S)-Lactate; 3-Phospho-D-glycerate; beta-D-Glucose; 3-Phospho-D-glyceroyl phosphate; alpha-D-Glucose; D-Fructose 1,6-bisphosphate; Ethanol; 2-Phospho-D-glycerate; alpha-D-Glucose 6-phosphate; 2,3-Bisphospho-D-glycerate; beta-D-Glucose 6-phosphate; Salicin; 2-(alpha-Hydroxyethyl)thiamine diphosphate; Arbutin; Arbutin 6-phosphate; Salicin 6-phosphate; Enzyme N6-(lipoyl)lysine; Enzyme N6-(dihydrolipoyl)lysine; [Dihydrolipoyllysine-residue acetyltransferase] S-acetyldihydrolipoyllysine

Name of this pathway: Glycolysis / Gluconeogenesis - Caldisericum exile
KEGG pathway cex00010
Class: Metabolism > Carbohydrate metabolism

Glycolysis is the process of converting glucose into pyruvate and generating small amounts of ATP (energy) and NADH (reducing power). It is a central pathway that produces important precursor metabolites: six-carbon compounds of glucose-6P and fructose-6P and three-carbon compounds of glycerone-P, glyceraldehyde-3P, glycerate-3P, phosphoenolpyruvate, and pyruvate. Acetyl-CoA, another important precursor metabolite, is produced by oxidative decarboxylation of pyruvate. When the enzyme genes of this pathway are examined in completely sequenced genomes, the reaction steps of three-carbon compounds from glycerone-P to pyruvate form a conserved core module, which is found in almost all organisms and which sometimes contains operon structures in bacterial genomes. Gluconeogenesis is a synthesis pathway of glucose from noncarbohydrate precursors. It is essentially a reversal of glycolysis with minor variations of alternative paths.

[Modules complete in this genome]
- Glycolysis, core module involving three-carbon compounds (M00002)
- Glycolysis (Embden-Meyerhof pathway), glucose => pyruvate (M00001)
- Pyruvate oxidation, pyruvate => acetyl-CoA (M00307)

[Related pathways]
- Citrate cycle (TCA cycle); Pentose phosphate pathway; Starch and sucrose metabolism; Pyruvate metabolism; Propanoate metabolism; Carbon fixation by Calvin cycle
